AGORA2 Fusicatenibacter saccharivorans ERR1022400: Exchange/demand reaction
Organism: Fusicatenibacter saccharivorans ERR1022400
120 reactions and 125 genes.

- ATP + H2O -> ADP + H+ + phosphate in the cytosol. Demand for ATP, Cytosolic, no gene assigned.
- -> DNA replication in the cytosol. DNA replication, encoded by (ERR1022400.contigs.RAST.CDS.446 or ERR1022400.contigs.RAST.CDS.754) and ERR1022400.contigs.RAST.CDS.2862 and ERR1022400.contigs.RAST.CDS.2861 and ERR1022400.contigs.RAST.CDS.3718 and unknown gene and (ERR1022400.contigs.RAST.CDS.1843 or ERR1022400.contigs.RAST.CDS.259 or ERR1022400.contigs.RAST.CDS.1230 or ERR1022400.contigs.RAST.CDS.1369 or ERR1022400.contigs.RAST.CDS.3110 or ERR1022400.contigs.RAST.CDS.35 or ERR1022400.contigs.RAST.CDS.3138) and (ERR1022400.contigs.RAST.CDS.735 or ERR1022400.contigs.RAST.CDS.2482 or ERR1022400.contigs.RAST.CDS.795 or ERR1022400.contigs.RAST.CDS.672 or ERR1022400.contigs.RAST.CDS.2556 or ERR1022400.contigs.RAST.CDS.1699) and ERR1022400.contigs.RAST.CDS.3660 and ERR1022400.contigs.RAST.CDS.3814 and unknown gene and ERR1022400.contigs.RAST.CDS.1839 and ERR1022400.contigs.RAST.CDS.3214 and ERR1022400.contigs.RAST.CDS.2177 and ERR1022400.contigs.RAST.CDS.1607 and unknown gene and (ERR1022400.contigs.RAST.CDS.3218 or ERR1022400.contigs.RAST.CDS.1284) and (ERR1022400.contigs.RAST.CDS.1285 or ERR1022400.contigs.RAST.CDS.3219) and ERR1022400.contigs.RAST.CDS.1103 and unknown gene and ERR1022400.contigs.RAST.CDS.3215 and ERR1022400.contigs.RAST.CDS.2422 and (ERR1022400.contigs.RAST.CDS.1349 or ERR1022400.contigs.RAST.CDS.2087 or ERR1022400.contigs.RAST.CDS.3123 or ERR1022400.contigs.RAST.CDS.39 or ERR1022400.contigs.RAST.CDS.739 or ERR1022400.contigs.RAST.CDS.2060 or ERR1022400.contigs.RAST.CDS.2486) and ERR1022400.contigs.RAST.CDS.3628.
- -> Protein biosynthesis in the cytosol. Protein biosynthesis, encoded by ERR1022400.contigs.RAST.CDS.2758 and unknown gene and ERR1022400.contigs.RAST.CDS.3311 and ERR1022400.contigs.RAST.CDS.3421 and ERR1022400.contigs.RAST.CDS.2605 and ERR1022400.contigs.RAST.CDS.3298 and ERR1022400.contigs.RAST.CDS.1638 and ERR1022400.contigs.RAST.CDS.2612 and ERR1022400.contigs.RAST.CDS.1127 and ERR1022400.contigs.RAST.CDS.2623 and ERR1022400.contigs.RAST.CDS.3440 and ERR1022400.contigs.RAST.CDS.673 and ERR1022400.contigs.RAST.CDS.2539 and ERR1022400.contigs.RAST.CDS.2760 and ERR1022400.contigs.RAST.CDS.2538 and ERR1022400.contigs.RAST.CDS.1115 and ERR1022400.contigs.RAST.CDS.2613 and ERR1022400.contigs.RAST.CDS.2625 and ERR1022400.contigs.RAST.CDS.3661 and ERR1022400.contigs.RAST.CDS.222 and ERR1022400.contigs.RAST.CDS.2593 and ERR1022400.contigs.RAST.CDS.2913 and ERR1022400.contigs.RAST.CDS.2608 and ERR1022400.contigs.RAST.CDS.959 and ERR1022400.contigs.RAST.CDS.2594 and ERR1022400.contigs.RAST.CDS.3191 and ERR1022400.contigs.RAST.CDS.2784 and ERR1022400.contigs.RAST.CDS.2603 and ERR1022400.contigs.RAST.CDS.1989 and ERR1022400.contigs.RAST.CDS.1637 and ERR1022400.contigs.RAST.CDS.2607 and ERR1022400.contigs.RAST.CDS.2118 and ERR1022400.contigs.RAST.CDS.2610 and ERR1022400.contigs.RAST.CDS.675 and ERR1022400.contigs.RAST.CDS.2626 and ERR1022400.contigs.RAST.CDS.2601 and ERR1022400.contigs.RAST.CDS.3212 and ERR1022400.contigs.RAST.CDS.3495 and ERR1022400.contigs.RAST.CDS.1114 and ERR1022400.contigs.RAST.CDS.2598 and ERR1022400.contigs.RAST.CDS.1634 and ERR1022400.contigs.RAST.CDS.2175 and ERR1022400.contigs.RAST.CDS.2912 and ERR1022400.contigs.RAST.CDS.2596 and ERR1022400.contigs.RAST.CDS.2595 and ERR1022400.contigs.RAST.CDS.1131 and unknown gene and ERR1022400.contigs.RAST.CDS.1898 and ERR1022400.contigs.RAST.CDS.2271 and ERR1022400.contigs.RAST.CDS.2611 and ERR1022400.contigs.RAST.CDS.671 and ERR1022400.contigs.RAST.CDS.2868 and ERR1022400.contigs.RAST.CDS.1813 and unknown gene and ERR1022400.contigs.RAST.CDS.2628 and ERR1022400.contigs.RAST.CDS.3307 and ERR1022400.contigs.RAST.CDS.2117 and ERR1022400.contigs.RAST.CDS.2599 and ERR1022400.contigs.RAST.CDS.2958 and ERR1022400.contigs.RAST.CDS.2759 and ERR1022400.contigs.RAST.CDS.2604 and ERR1022400.contigs.RAST.CDS.2867 and ERR1022400.contigs.RAST.CDS.985 and ERR1022400.contigs.RAST.CDS.2606 and ERR1022400.contigs.RAST.CDS.2869 and ERR1022400.contigs.RAST.CDS.2954 and ERR1022400.contigs.RAST.CDS.2602 and ERR1022400.contigs.RAST.CDS.1834 and ERR1022400.contigs.RAST.CDS.3724 and ERR1022400.contigs.RAST.CDS.2624 and ERR1022400.contigs.RAST.CDS.2600 and ERR1022400.contigs.RAST.CDS.2225 and (ERR1022400.contigs.RAST.CDS.2761 or ERR1022400.contigs.RAST.CDS.3299 or ERR1022400.contigs.RAST.CDS.2997) and ERR1022400.contigs.RAST.CDS.2597 and ERR1022400.contigs.RAST.CDS.2609 and ERR1022400.contigs.RAST.CDS.1900 and (ERR1022400.contigs.RAST.CDS.811 or ERR1022400.contigs.RAST.CDS.785).
- -> RNA transcription in the cytosol. RNA transcription, encoded by ERR1022400.contigs.RAST.CDS.2549 and unknown genes and ERR1022400.contigs.RAST.CDS.3715 and ERR1022400.contigs.RAST.CDS.3211 and ERR1022400.contigs.RAST.CDS.3432 and unknown gene and ERR1022400.contigs.RAST.CDS.2627 and ERR1022400.contigs.RAST.CDS.1838 and ERR1022400.contigs.RAST.CDS.2955 and unknown gene and ERR1022400.contigs.RAST.CDS.1844 and ERR1022400.contigs.RAST.CDS.2550.
Boundary reactions, cytosol, leaves the system: 2-(Hydroxymethyl)phenol; 4-Hydroxy-benzyl alcohol; 5-deoxyribose.
Boundary reactions, cytosol, both ways: 4,5-dihydroxy-2,3-pentanedione; Produced biomass; Peptidoglycan polymer (n-1 subunits).
Boundary reactions, extracellular space, both ways: (S)-propane-1,2-diol; meso-2,6-Diaminoheptanedioate; Acetate; N-acetyl-D-glucosamine; Adenosylcobalamin; D-alanine; L-alanine; L-alanyl-L-aspartate; L-alanyl-L-glutamine; L-alanyl-L-glutamate; L-alanylglycine; L-alanyl-L-histidine; L-alanyl-L-leucine; L-alanyl-L-threonine; L-arabinose; Arabinotriose; Arbutin; Arsenobetaine; Biotin; calcium(2+); Cob(I)alamin; Cob(II)alamin; Cadmium; L-cysteinylglycine; Chloride; Carbon dioxide; Co2+; chromate; cytosine; Cu2+; Dextrin; Fe2+; Fe3+; Folate; Formate; D-Fructose; Fumarate; D-Galactose; galactitol; D-Glucosamine; D-glucose; L-glutamate; Glycine; Glycyl-L-asparagine; Glycyl-L-aspartate; glycine betaine; Glycerol 3-phosphate; Gly-Cys; Glycyl-L-glutamine; Glycyl-L-glutamate; Glycylleucine; Glycyl-L-methionine; Glycylphenylalanine; Glycylproline; Glycyl-L-tyrosine; proton; Water; Hg2+; Hypoxanthine; L-isoleucine; Chicory inulin; potassium; D-lactate; L-lactate; Lactose; L-leucine; Maltose; Maltohexaose; maltotriose; D-Mannose; mannotriose (beta-1,4); L-methionyl-L-alanine; magnesium; Mn2+; D-Mannitol; Menaquinone 7; Sodium; Ammonium; Nitrite; Nitrate; O2; octadecanoate (n-C18:0); Lead; L-phenylalanine; Protoheme; hydrogenphosphate; (R)-Pantothenate; Putrescine; Raffinose; Riboflavin; L-Rhamnose; Salicin; D-glucitol; L-serine; Siroheme; sulfate; Spermidine; Stachyose; Succinate; Sucrose; Taurine; Thiamin; Thymidine; Trehalose; L-tyrosine; uracil; Urea; L-valine; aldehydo-D-xylose; Zinc.